AMP biosynthesis via salvage pathway in Lipotes vexillifer

Class: Purine metabolism. Proteins placed by automatic annotation (unreviewed entries).

Sub-pathway: AMP from adenine
Step 1 of 1: adenine phosphoribosyltransferase (EC 2.4.2.7). Genes: APRT (A0A340Y468)
  AMP + diphosphate = 5-phospho-alpha-D-ribose 1-diphosphate + adenine [RHEA:16609]

Sub-pathway: AMP from adenosine
Step 1 of 1: adenosine kinase (EC 2.7.1.20). Genes: ADK (A0A340Y1N6)
  adenosine + ATP = AMP + ADP + H(+) [RHEA:20824]
